MapMan bin: Multi-process regulation > Programmed Cell Death (PCD) system > CPR5-CKI signalling pathway > regulatory nucleoporin (CPR5)
Species: Utricularia gibba
Database: MapMan bin assignment (PLAZA 5.0)
Identifier: 27.2.9.1
Parent bin: Multi-process regulation > Programmed Cell Death (PCD) system > CPR5-CKI signalling pathway

Genes assigned to this bin (1):
- unitig_88.g27735
